A KEGG organism pathway
Organism: Mycolicibacterium celeriflavum (Prokaryotes > Bacteria > Actinomycetota > Mycolicibacterium)
Derived from the reference map by orthology, which does not show that the pathway is active here.
Only part of this genome's gene assignments is listed here.

Genes
  rpoA (MCEL_22470): DNA-directed RNA polymerase subunit alpha [K03040; EC 2.7.7.6]
  rpoB (MCEL_23490): DNA-directed RNA polymerase subunit beta [K03043; EC 2.7.7.6]
  rpoC (MCEL_23480): DNA-directed RNA polymerase subunit beta' [K03046; EC 2.7.7.6]
  rpoZ (MCEL_11650): DNA-directed RNA polymerase subunit omega [K03060; EC 2.7.7.6]

Name of this pathway: RNA polymerase - Mycolicibacterium celeriflavum
KEGG pathway mcee03020
Class: Genetic Information Processing > Transcription
